LPS core biosynthesis in Pseudoclavibacter terrae

Class: Bacterial outer membrane biogenesis. Proteins placed by automatic annotation (unreviewed entries).

Member: D-glycero-beta-D-manno-heptose 1-phosphate adenylyltransferase (EC 2.7.7.70). Genes: rfaE2 (F8O03_16920, A0A7J5AXT0)
  D-glycero-beta-D-manno-heptose 1-phosphate + ATP + H(+) = ADP-D-glycero-beta-D-manno-heptose + diphosphate [RHEA:27465]
